Organism: Ovis aries

Ligands in cell-cell communication lists:
- ENSOARG00020020827: listed by ConnectomeDB2025; inferred from the human pair; PMID 11418668
- IL7 (Interleukin-7): listed by ConnectomeDB2025; inferred from the human pair; PMID 11858939, 7522165

Receptor: IL7R